5-phospho-alpha-D-ribose 1-diphosphate biosynthesis in Lentzea albida

Class: Metabolic intermediate biosynthesis. Proteins placed by automatic annotation (unreviewed entries).

Sub-pathway: 5-phospho-alpha-D-ribose 1-diphosphate from D-ribose 5-phosphate (route I)
Step 1 of 1: ribose-phosphate diphosphokinase (EC 2.7.6.1). Genes: prs (SAMN04488000_101731, A0A1H9BXP9), prs (SAMN04488000_102193, A0A1H9E7B5)
  D-ribose 5-phosphate + ATP = 5-phospho-alpha-D-ribose 1-diphosphate + AMP + H(+) [RHEA:15609]
